Carbon fixation in photosynthetic organisms - Pseudomyxococcus flavus
KEGG pathway pfly00710
Organism: Pseudomyxococcus flavus (Prokaryotes > Bacteria > Myxococcota > Pseudomyxococcus)
The steps and any description are KEGG's general ones. This genome's genes are matched to them by orthology.
Only part of this genome's gene assignments is listed here.
Class: Metabolism > Energy metabolism

Reductive pentose phosphate cycle (Calvin cycle) (module M00165, partly present)
1) CO2 + D-Ribulose 1,5-bisphosphate => 3-Phospho-D-glycerate. Reaction R00024.
2) 3-Phospho-D-glycerate => 3-Phospho-D-glyceroyl phosphate. Reaction R01512.
3) 3-Phospho-D-glyceroyl phosphate => D-Glyceraldehyde 3-phosphate. D-Glyceraldehyde 3-phosphate + Orthophosphate + NAD+ <=> 3-Phospho-D-glyceroyl phosphate + NADH + H+ (R01061, EC 1.2.1.12). Catalysed by glyceraldehyde 3-phosphate dehydrogenase (phosphorylating): gap (VZL07_28935).
4) D-Glyceraldehyde 3-phosphate <=> Glycerone phosphate (R01015, EC 5.3.1.1). Catalysed by triosephosphate isomerase (TIM): tpiA (VZL07_28945).
5) D-Glyceraldehyde 3-phosphate + Glycerone phosphate => D-Fructose 1,6-bisphosphate. Reaction R01068.
6) D-Fructose 1,6-bisphosphate => D-Fructose 6-phosphate. Reaction R00762.
7) D-Fructose 6-phosphate + D-Glyceraldehyde 3-phosphate <=> D-Erythrose 4-phosphate + D-Xylulose 5-phosphate (R01067, EC 2.2.1.1). Catalysed by transketolase: tkt (VZL07_13660).
8) D-Erythrose 4-phosphate + Glycerone phosphate => Sedoheptulose 1,7-bisphosphate. Reaction R01829.
9) From the product of step 7: D-Erythrose 4-phosphate + D-Fructose 6-phosphate => Sedoheptulose 7-phosphate + D-Glyceraldehyde 3-phosphate. Sedoheptulose 7-phosphate + D-Glyceraldehyde 3-phosphate <=> D-Erythrose 4-phosphate + D-Fructose 6-phosphate (R08575, EC 2.2.1.2). Catalysed by transaldolase: fsa (VZL07_06035).
10) From the product of step 8: Sedoheptulose 1,7-bisphosphate => Sedoheptulose 7-phosphate. Reaction R01845.
11) Sedoheptulose 7-phosphate + D-Glyceraldehyde 3-phosphate <=> D-Ribose 5-phosphate + D-Xylulose 5-phosphate (R01641, EC 2.2.1.1). Catalysed by transketolase: tkt.
12) D-Ribose 5-phosphate <=> D-Ribulose 5-phosphate (R01056, EC 5.3.1.6). Catalysed by ribose 5-phosphate isomerase A: rpiA (VZL07_03845); ribose 5-phosphate isomerase B: rpiB (VZL07_00345).
13) From the product of step 11: D-Xylulose 5-phosphate => D-Ribulose 5-phosphate. D-Ribulose 5-phosphate <=> D-Xylulose 5-phosphate (R01529, EC 5.1.3.1). Catalysed by ribulose-phosphate 3-epimerase: rpe (VZL07_08130).
14) D-Ribulose 5-phosphate => D-Ribulose 1,5-bisphosphate. Reaction R01523.

Further reactions
Oxaloacetate => (S)-Malate. (S)-Malate + NAD+ <=> Oxaloacetate + NADH + H+ (R00342, EC 1.1.1.37). Catalysed by malate dehydrogenase: mdh (VZL07_33250).
